# Sulfoquinovose metabolism - Neorickettsia helminthoeca
KEGG pathway nhm00566
Organism: Neorickettsia helminthoeca (Prokaryotes > Bacteria > Alphaproteobacteria > Neorickettsia)
Genes are placed on KEGG's reference pathway by orthology. The organism may not use every step.
Only part of this genome's gene assignments is listed here.

[Reactions]
(2R)-3-Sulfolactate <=> 3-Sulfopyruvate. (2R)-3-Sulfolactate + NAD+ <=> 3-Sulfopyruvate + NADH + H+ (R07136, EC 1.1.1.37). Catalysed by malate dehydrogenase: mdh (NHE_0911).
